# Solute transport > primary active transport > V-type ATPase complex > peripheral V1 subcomplex > subunit E

Organism: Schrenkiella parvula
Source: MapMan bin assignment (PLAZA 5.0)

Genes assigned to this bin (4):
- Sp6g06260
- Sp1g26440
- Sp7g21660
- Sp2g00530

Identifier: 24.1.1.2.5
Parent bin: Solute transport > primary active transport > V-type ATPase complex > peripheral V1 subcomplex
